Organism: Schrenkiella parvula
Source: MapMan bin assignment (PLAZA 5.0)

Genes assigned to this bin (1):
- Sp5g34900

MapMan bin: Lipid metabolism > glycerolipid biosynthesis > phosphatidylcholine > phosphotidyl-base N-methyltransferase
Identifier: 5.2.5.2
Parent bin: Lipid metabolism > glycerolipid biosynthesis > phosphatidylcholine
